A KEGG organism pathway
Organism: Haloimpatiens sporogenes (Prokaryotes > Bacteria > Clostridia > Haloimpatiens)
Derived from the reference map by orthology, which does not show that the pathway is active here.
Only part of this genome's gene assignments is listed here.

Reactions
- Cobalt-precorrin 5B => Cobalt-precorrin 6. Cobalt-precorrin 5B + S-Adenosyl-L-methionine <=> Cobalt-precorrin 6 + S-Adenosyl-L-homocysteine (R07773, EC 2.1.1.195). Catalysed by cobalt-precorrin-5B (C1)-methyltransferase: cbiD (ACER0A_002580).
- L-Glutamate => L-Glutamyl-tRNA(Glu). tRNA(Glu) + L-Glutamate + ATP <=> L-Glutamyl-tRNA(Glu) + Diphosphate + AMP (R05578, EC 6.1.1.17). Catalysed by glutamyl-tRNA synthetase: gltX (ACER0A_013750).

This pathway is Porphyrin metabolism - Haloimpatiens sporogenes.
KEGG pathway hspg00860
Class: Metabolism > Metabolism of cofactors and vitamins
